Pathway: Amino sugar and nucleotide sugar metabolism - Georgenia phoenicis
KEGG pathway gpe00520
Organism: Georgenia phoenicis (Prokaryotes > Bacteria > Actinomycetota > Georgenia)
The steps and any description are KEGG's general ones. This genome's genes are matched to them by orthology.
Only part of this genome's gene assignments is listed here.
Class: Metabolism > Glycan biosynthesis and metabolism

UDP-GlcNAc biosynthesis, prokaryotes, Fru-6P => UDP-GlcNAc (module M00909, complete in this genome)
(1) D-Fructose 6-phosphate => D-Glucosamine 6-phosphate. Reaction R00768.
(2) D-Glucosamine 6-phosphate <=> alpha-D-Glucosamine 1-phosphate. Reaction R02060.
(3) alpha-D-Glucosamine 1-phosphate => N-Acetyl-alpha-D-glucosamine 1-phosphate. Acetyl-CoA + alpha-D-Glucosamine 1-phosphate <=> CoA + N-Acetyl-alpha-D-glucosamine 1-phosphate (R05332, EC 2.3.1.157). Catalysed by bifunctional UDP-N-acetylglucosamine pyrophosphorylase / glucosamine-1-phosphate N-acetyltransferase: glmU (AA0005_16450).
(4) N-Acetyl-alpha-D-glucosamine 1-phosphate => UDP-N-acetyl-alpha-D-glucosamine. UTP + N-Acetyl-alpha-D-glucosamine 1-phosphate <=> Diphosphate + UDP-N-acetyl-alpha-D-glucosamine (R00416, EC 2.7.7.23). Catalysed by bifunctional UDP-N-acetylglucosamine pyrophosphorylase / glucosamine-1-phosphate N-acetyltransferase: glmU.

Further reactions
- alpha-D-Glucose 6-phosphate <=> D-Glucose 1-phosphate. D-Glucose 1-phosphate <=> alpha-D-Glucose 6-phosphate (R00959, EC 5.4.2.2). Catalysed by phosphoglucomutase: pgm (AA0005_01005).
- UDP-glucose <=> UDP-alpha-D-galactose (R00291, EC 5.1.3.2). Catalysed by UDP-glucose 4-epimerase: galE (AA0005_15730).

Modules complete in this genome
- UDP-GlcNAc biosynthesis, prokaryotes, Fru-6P => UDP-GlcNAc (M00909)
- UDP-MurNAc biosynthesis, Fru-6P => UDP-MurNAc (M00995)
